# Mycolic acid biosynthesis - Pseudomonas anuradhapurensis
KEGG pathway panh00074
Organism: Pseudomonas anuradhapurensis (Prokaryotes > Bacteria > other Gammaproteobacteria > Pseudomonas)
The steps and any description are KEGG's general ones. This genome's genes are matched to them by orthology.
Class: Metabolism > Lipid metabolism

Mycolic acids are alpha-alkyl, beta-hydroxy long-chain fatty acids, which are essential components of the cell walls of mycobacteria and related bacteria such as Nocardia and Rhodococcus. The structures of mycolic acids are composed of a meromycolic chain and an alpha-branch. Functional groups and carbon chain lengths vary depending on the genus, species and strain levels of bacteria. Corynebacteria also synthesize mycolic acids, called corynomycolic acids, which are shorter and less modified than mycobacterial mycolic acids. In mycobacteria, the biosynthetic pathway starts with de novo synthesis and elongation of fatty acids by FAS I and FAS II, respectively. FAS II products undergo further elongation, desaturation and modification to produce meromycolic acids, while carboxylation of very-long-chain acyl-CoA further elongated by FAS I yields carboxyacyl-CoA (alpha-branch). Mycolic beta-ketoester formed by condensation of the activated meromycolic chain and the carboxylated acyl chain, upon reduction, leads to the mature mycolate, TMM (trehalose monomycolate). Mycolyltransferase (Ag85) then catalyzes the transfer of a mycolate from TMM to the cell wall arabinogalactan and to other TMMs to form mAGP and TDM (trehalose dimycolate), respectively.

Reactions:
* Malonyl-CoA + Acyl-carrier protein => Malonyl-[acyl-carrier protein]. Malonyl-CoA + Acyl-carrier protein <=> CoA + Malonyl-[acyl-carrier protein] (R01626, EC 2.3.1.39). Catalysed by [acyl-carrier-protein] S-malonyltransferase: fabD (HU763_007680).
* Apo-[acyl-carrier protein] => Acyl-carrier protein. CoA + Apo-[acyl-carrier protein] <=> Adenosine 3',5'-bisphosphate + Acyl-carrier protein (R01625, EC 2.7.8.7). Catalysed by enterobactin synthetase component D / holo-[acyl-carrier protein] synthase: HU763_018380.

Compounds on the reference map, across all species:
Acetyl-CoA; D-Glucose; Malonyl-CoA; Acyl-carrier protein; alpha,alpha-Trehalose; Malonyl-[acyl-carrier protein]; Long-chain acyl-CoA; Apo-[acyl-carrier protein]; Long-chain acyl-[acyl-carrier protein]; Very-long-chain acyl-CoA; Glucose monomycolate; Very-long-chain alpha-carboxyacyl-CoA; Long-chain 3-oxoacyl-[acyl-carrier protein]; Long-chain (3R)-3-hydroxyacyl-[acyl-carrier protein]; Long-chain trans-2-enoyl-[acyl-carrier protein]; Very-long-chain acyl-[acyl-carrier protein]; Very-long-chain 3-oxoacyl-[acyl-carrier protein]; Very-long-chain (3R)-3-hydroxyacyl-[acyl-carrier protein]; Very-long-chain trans-2-enoyl-[acyl-carrier protein]; Ultra-long-chain mono-unsaturated acyl-[acyl-carrier protein]; Ultra-long-chain mono-unsaturated 3-oxo-fatty acyl-[acyl-carrier protein]; Ultra-long-chain mono-unsaturated (3R)-3-hydroxyacyl-[acyl-carrier protein]; Ultra-long-chain mono-unsaturated trans-2-enoyl-[acyl-carrier protein]; Ultra-long-chain di-unsaturated acyl-[acyl-carrier protein]; Ultra-long-chain di-unsaturated 3-oxo-fatty acyl-[acyl-carrier protein]; Ultra-long-chain di-unsaturated (3R)-3-hydroxyacyl-[acyl-carrier protein]; Ultra-long-chain di-unsaturated trans-2-enoyl-[acyl-carrier protein]; Meromycolic acid; Meromycoloyl-[acp Pks13]; Trehalose mycolic-beta-ketoester; Trehalose monomycolate; Trehalose dimycolate; Mycolic acid; mAGP

Related pathways:
* Fatty acid biosynthesis; Starch and sucrose metabolism
